Heparin biosynthesis in Peucedramus taeniatus

Class: Glycan metabolism. Proteins placed by automatic annotation (unreviewed entries).

Member: heparosan-N-sulfate-glucuronate 5-epimerase (EC 5.1.3.17). Genes: Glce (PEUTAE_R14378, A0A852EXT9)
  [heparosan-N-sulfate](n) = [heparan-N-sulfate](n) [RHEA:20197]
Member: [heparan sulfate]-glucosamine N-sulfotransferase (EC 2.8.2.8). Genes: Ndst1 (PEUTAE_R11522, A0A852F5J9)
  alpha-D-glucosaminyl-[heparan sulfate](n) + 3'-phosphoadenylyl sulfate = N-sulfo-alpha-D-glucosaminyl-[heparan sulfate](n) + adenosine 3',5'-bisphosphate + 2 H(+) [RHEA:21980]
Other members. Genes: Ndst4 (PEUTAE_R12082, A0A852F8M8), Ndst3 (PEUTAE_R00452, A0A852FB46), Ndst2 (PEUTAE_R10300, A0A852FTF0)
